One subsystem of EMBL GEMs Comamonas composti DSM 21721, a genome-scale metabolic model of Comamonas composti DSM 21721: 27 reactions and 10 genes.
The model file names no subsystems; reactions are grouped by the subsystem or pathway that their identifiers have in BiGG, VMH, KEGG or MetaCyc, so a group may be only a fragment of its pathway.

1. Ketogluconate transport via diffusion  extracellular to periplasm
   2-Dehydro-D-gluconate [extracellular space] ⇌ 2-Dehydro-D-gluconate [periplasm]

2. 3,4DHBZt2
   3,4-Dihydroxybenzoate [extracellular space] ⇌ 3,4-Dihydroxybenzoate [periplasm]
   Genes: WP_027015861.1

3. 3-methylbutanoic acid transport via diffusion (extracellular to periplasm)
   3-Methylbutanoic acid [extracellular space] ⇌ 3-Methylbutanoic acid [periplasm]
   Genes: WP_027017029.1 or WP_084455339.1

4. 4-hydroxybenzaldehyde transport via diffusion (extracellular to periplasm)
   4-Hydroxybenzaldehyde [extracellular space] ⇌ 4-Hydroxybenzaldehyde [periplasm]
   Genes: WP_027017029.1 or WP_084455339.1

5. 4-Hydroxybenzoate transport (extracellular)
   4-Hydroxybenzoate [extracellular space] ⇌ 4-Hydroxybenzoate [periplasm]
   Genes: WP_027017029.1 or WP_084455339.1

6. Arsenate transporter (extracellular to periplasm)
   Arsenate [extracellular space] ⇌ Arsenate [periplasm]
   Genes: WP_027017029.1 or WP_084455339.1

7. Butanol transport via diffusion (extracellular to periplasm)
   Butanol [extracellular space] ⇌ Butanol [periplasm]
   Genes: WP_027017029.1 or WP_084455339.1

8. Benzaldehyde transport via diffusion (Extra-organism to periplasm)
   Benzaldehyde [periplasm] ⇌ Benzaldehyde [extracellular space]
   Genes: WP_027017029.1 or WP_084455339.1

9. Benzoate transport via diffusion (extracellular to periplasm)
   Benzoate [extracellular space] ⇌ Benzoate [periplasm]
   Genes: WP_027017029.1 or WP_084455339.1

10. Catechol transport via diffusion  extracellular to periplasm
   Catechol [extracellular space] ⇌ Catechol [periplasm]

11. CHOLS LPAREN ex RPAREN
   Choline sulfate [extracellular space] ⇌ Choline sulfate [periplasm]
   Genes: WP_027016681.1

12. Cromate transport via diffusion (extracellular to periplasm)
   Chromate [extracellular space] ⇌ Chromate [periplasm]
   Genes: WP_027017029.1 or WP_084455339.1

13. Fe-enterobactin transport via ton system (extracellular)
   Fe-enterobactin [extracellular space] + H+ [periplasm] → H+ [cytosol] + Fe-enterobactin [periplasm]

14. Guanine transport via diffusion (extracellular to periplasm)
   Guanine [extracellular space] ⇌ Guanine [periplasm]
   Genes: WP_027017029.1 or WP_084455339.1

15. 4-hydroxyphenylacetate transport via diffusion (extracellular to periplasm)
   4-Hydroxyphenylacetate [extracellular space] ⇌ 4-Hydroxyphenylacetate [periplasm]
   Genes: WP_027014865.1

16. Isobutyrate transport via diffusion (extracellular to periplasm)
   Isobutyrate [extracellular space] ⇌ Isobutyrate [periplasm]
   Genes: WP_027017029.1 or WP_084455339.1

17. KDO(2)-lipid IV A transport via vector (periplasm to extracellular)
   KDO(2)-lipid IV(A) [periplasm] → KDO(2)-lipid IV(A) [extracellular space]

18. Oxalate:Formate antiporter (extracellular to periplasm)
   Oxalate [extracellular space] ⇌ Oxalate [periplasm]
   Genes: WP_027017029.1 or WP_084455339.1

19. P Xylt1
   P-methyltoluene [extracellular space] ⇌ P-methyltoluene [periplasm]

20. Salmochelin S4 Fe III transport via ton system extracellular
   H+ [periplasm] + Salmochelin-S4-Fe-III [extracellular space] → H+ [cytosol] + Salmochelin-S4-Fe-III [periplasm]

21. Toluene  outer membrane porin transport
   Toluene [extracellular space] ⇌ Toluene [periplasm]
   Genes: WP_027017029.1 or WP_084455339.1

22. Vanillin transport via diffusion  extracellular to periplasm
   Vanillin [extracellular space] ⇌ Vanillin [periplasm]

23. Vanillate transport via diffusion  extracellular to periplasm
   Vanillate [extracellular space] ⇌ Vanillate [periplasm]

24. Novobiocin transport via diffusion (extracellular to periplasm)
   Novobiocin [extracellular space] ⇌ Novobiocin [periplasm]
   Genes: none (spontaneous)

25. Novobiocin transport via TolC system
   H+ [periplasm] + Novobiocin [periplasm] → H+ [cytosol] + Novobiocin [extracellular space]
   Genes: (WP_034387644.1 and WP_051303500.1 and WP_084455344.1) or (WP_034388037.1 and WP_051303500.1 and WP_084455344.1) or (WP_051303500.1 and WP_051303665.1 and WP_084455344.1)

26. Rifampin transport via diffusion (extracellular to periplasm)
   Rifampin [extracellular space] ⇌ Rifampin [periplasm]
   Genes: none (spontaneous)

27. Rifampin transport via TolC system
   H+ [periplasm] + Rifampin [periplasm] → H+ [cytosol] + Rifampin [extracellular space]
   Genes: (WP_034387644.1 and WP_051303500.1 and WP_084455344.1) or (WP_034388037.1 and WP_051303500.1 and WP_084455344.1) or (WP_051303500.1 and WP_051303665.1 and WP_084455344.1)

Subsystem: Transport, Outer Membrane